S-adenosyl-L-methionine biosynthesis in Kitasatospora acidiphila

Class: Amino-acid biosynthesis. Proteins placed by automatic annotation (unreviewed entries).

Sub-pathway: S-adenosyl-L-methionine from L-methionine
Step 1 of 1: methionine adenosyltransferase (EC 2.5.1.6). Genes: metK (E6W39_05715, A0A540VYK7), metK (E6W39_06895, A0A540VZ60)
  L-methionine + ATP + H2O = S-adenosyl-L-methionine + phosphate + diphosphate [RHEA:21080]
